Organism: Artemisia annua. Proteins placed by automatic annotation (unreviewed entries).

Sub-pathway: isopentenyl diphosphate from 1-deoxy-D-xylulose 5-phosphate
Step 1 of 6: 1-deoxy-D-xylulose-5-phosphate reductoisomerase (EC 1.1.1.267). Genes: DXR1 (Q9SP64), CTI12_AA444110 (A0A2U1LX58), CTI12_AA182630 (A0A2U1P829), CTI12_AA165880 (A0A2U1PCW7)
  2-C-methyl-D-erythritol 4-phosphate + NADP(+) = 1-deoxy-D-xylulose 5-phosphate + NADPH + H(+) [RHEA:13717]
Step 4 of 6: 2-C-methyl-D-erythritol 2,4-cyclodiphosphate synthase (EC 4.6.1.12). Genes: MCS (A0A140AZT8)
  4-CDP-2-C-methyl-D-erythritol 2-phosphate = 2-C-methyl-D-erythritol 2,4-cyclic diphosphate + CMP [RHEA:23864]

Not placed at a step:
Other members. Genes: MCT (A0A1B2G2H8), CTI12_AA348050 (A0A2U1MS17)

Pathway: isopentenyl diphosphate biosynthesis via DXP pathway (isoprenoid biosynthesis) in Artemisia annua.
